AGORA2 Serratia liquefaciens FDAARGOS 125: Thiamine metabolism
Organism: Serratia liquefaciens FDAARGOS 125
11 reactions and 10 genes.

1. 4-amino-5-hydroxymethyl-2-methylpyrimidine synthetase
   5-amino-1-(5-phospho-D-ribosyl)imidazole + Water => 4-Amino-5-hydroxymethyl-2-methylpyrimidine + glycolaldehyde + 0.5 O2 + hydrogenphosphate  (cytosol)
   Genes: Serratia_liquefaciens_FDAARGOS_125__.RAST.CDS.2223

2. hydroxymethylpyrimidine kinase (ATP), EC 2.7.1.49
   4-Amino-5-hydroxymethyl-2-methylpyrimidine + ATP => 4-Amino-2-methyl-5-phosphomethylpyrimidine + ADP + proton  (cytosol)
   Genes: Serratia_liquefaciens_FDAARGOS_125__.RAST.CDS.3818

3. phosphomethylpyrimidine kinase, EC 2.7.4.7
   4-Amino-2-methyl-5-phosphomethylpyrimidine + ATP => 2-Methyl-4-amino-5-hydroxymethylpyrimidine diphosphate + ADP  (cytosol)
   Genes: Serratia_liquefaciens_FDAARGOS_125__.RAST.CDS.3818

4. thiamine-phosphate diphosphorylase, EC 2.5.1.3
   2-Methyl-4-amino-5-hydroxymethylpyrimidine diphosphate + 4-Methyl-5-(2-phosphoethyl)-thiazole + proton => Diphosphate + Thiamin monophosphate  (cytosol)
   Genes: Serratia_liquefaciens_FDAARGOS_125__.RAST.CDS.2224

5. thiamine-phosphate kinase, EC 2.7.4.16
   ATP + Thiamin monophosphate => ADP + Thiamine diphosphate  (cytosol)
   Genes: Serratia_liquefaciens_FDAARGOS_125__.RAST.CDS.1520

6. 4-amino-2-methyl-5-phosphomethylpyrimidine synthetase
   5-amino-1-(5-phospho-D-ribosyl)imidazole + Water + Nicotinamide adenine dinucleotide => 4-Amino-2-methyl-5-phosphomethylpyrimidine + 2 Formate + 3 proton + Nicotinamide adenine dinucleotide - reduced  (cytosol)

7. Glycine oxidase, EC 1.4.3.19
   Glycine + O2 => Hydrogen peroxide + Iminoglycine  (cytosol)
   Genes: Serratia_liquefaciens_FDAARGOS_125__.RAST.CDS.1180

8. Glycine oxidase, EC 1.4.3.19, 1.4.3.3
   Glycine + Water + O2 => glyoxylate + Hydrogen peroxide + Ammonium  (cytosol)
   Genes: Serratia_liquefaciens_FDAARGOS_125__.RAST.CDS.1180

9. hydroxyethylthiazole kinase, EC 2.7.1.50
   4-Methyl-5-(2-hydroxyethyl)-thiazole + ATP => 4-Methyl-5-(2-phosphoethyl)-thiazole + ADP + proton  (cytosol)
   Genes: Serratia_liquefaciens_FDAARGOS_125__.RAST.CDS.3817

10. thiazole phosphate synthesis
   ATP + L-cysteine + 1-deoxy-D-xylulose 5-phosphate + L-tyrosine => 4-Hydroxy-benzyl alcohol + 4-Methyl-5-(2-phosphoethyl)-thiazole + L-alanine + AMP + Carbon dioxide + Water + proton + Diphosphate  (cytosol)
   Genes: unknown gene and Serratia_liquefaciens_FDAARGOS_125__.RAST.CDS.2225 and Serratia_liquefaciens_FDAARGOS_125__.RAST.CDS.2227 and Serratia_liquefaciens_FDAARGOS_125__.RAST.CDS.2226 and unknown genes

11. thiamine kinase, EC 2.7.1.89
   ATP + Thiamin => ADP + proton + Thiamin monophosphate  (cytosol)
   Genes: Serratia_liquefaciens_FDAARGOS_125__.RAST.CDS.581

Genes: Serratia_liquefaciens_FDAARGOS_125__.RAST.CDS.2223, Serratia_liquefaciens_FDAARGOS_125__.RAST.CDS.1180, Serratia_liquefaciens_FDAARGOS_125__.RAST.CDS.3817, Serratia_liquefaciens_FDAARGOS_125__.RAST.CDS.3818, Serratia_liquefaciens_FDAARGOS_125__.RAST.CDS.2225, Serratia_liquefaciens_FDAARGOS_125__.RAST.CDS.2227, Serratia_liquefaciens_FDAARGOS_125__.RAST.CDS.2226, Serratia_liquefaciens_FDAARGOS_125__.RAST.CDS.581, Serratia_liquefaciens_FDAARGOS_125__.RAST.CDS.1520, Serratia_liquefaciens_FDAARGOS_125__.RAST.CDS.2224